Ascorbate and aldarate metabolism - Nocardia iowensis
KEGG pathway nie00053
Organism: Nocardia iowensis (Prokaryotes > Bacteria > Actinomycetota > Nocardia)
The steps and any description are KEGG's general ones. This genome's genes are matched to them by orthology.
Class: Metabolism > Carbohydrate metabolism

[Reactions]
UDP-glucose => UDP-glucuronate. UDP-glucose + H2O + 2 NAD+ <=> UDP-glucuronate + 2 NADH + 2 H+ (R00286, EC 1.1.1.22). Catalysed by UDPglucose 6-dehydrogenase: KV110_39520.
L-Galactose => L-Galactono-1,4-lactone. L-Galactose + NAD+ <=> L-Galactono-1,4-lactone + NADH + H+ (R07675, EC 1.1.1.122). Catalysed by D-threo-aldose 1-dehydrogenase: KV110_19540.
D-Glucuronolactone <=> D-Glucarate. D-Glucuronolactone + NAD+ + 2 H2O <=> D-Glucarate + NADH + H+ (R02957, EC 1.2.1.3). Catalysed by aldehyde dehydrogenase (NAD+): KV110_20585, KV110_40030.
2,5-Dioxopentanoate <=> 2-Oxoglutarate. 2,5-Dioxopentanoate + NADP+ + H2O <=> 2-Oxoglutarate + NADPH + H+ (R00264, EC 1.2.1.3). Catalysed by aldehyde dehydrogenase (NAD+): KV110_20585, KV110_40030.
D-Galacturonate => D-Galactaro-1,5-lactone. D-Galacturonate + NAD+ <=> D-Galactaro-1,5-lactone + NADH + H+ (R10841, EC 1.1.1.203). Catalysed by uronate dehydrogenase: KV110_18430.
